3,4-dihydroxybenzoate biosynthesis in Kribbella antiqua

Class: Aromatic compound metabolism. Proteins placed by automatic annotation (unreviewed entries).

Sub-pathway: 3,4-dihydroxybenzoate from 3-dehydroquinate
Step 2 of 2: 3-dehydroshikimate dehydratase (EC 4.2.1.118). Genes: EV646_102439 (A0A4R2J550)
  3-dehydroshikimate = 3,4-dihydroxybenzoate + H2O [RHEA:24848]
